# LOC103327958 targets

Organism: Prunus mume
Source: PlantRegMap
Method: promoter scan with the factor's binding motif, no further support

Genes with the motif in their promoter (283):
LOC103318655, LOC103318685, LOC103318815, LOC103318851, LOC103318954, LOC103319072, LOC103319089, LOC103319212, LOC103319316, LOC103319501, LOC103319502, LOC103319613, LOC103319643, LOC103319726, LOC103319898, LOC103319918, LOC103319985, LOC103320036, LOC103320044, LOC103320084, LOC103320132, LOC103320286, LOC103320334, LOC103320377, LOC103320432,
LOC103320442, LOC103320534, LOC103320663, LOC103320740, LOC103320923, LOC103321179, LOC103321180, LOC103321218, LOC103321241, LOC103321246, LOC103321732, LOC103322049, LOC103322124, LOC103322127, LOC103322152, LOC103322208, LOC103322325, LOC103322349, LOC103322362, LOC103322372, LOC103322508, LOC103322518, LOC103322540, LOC103322569, LOC103322643,
LOC103322735, LOC103322747, LOC103322785, LOC103322820, LOC103322871, LOC103322980, LOC103323020, LOC103323068, LOC103323070, LOC103323131, LOC103323139, LOC103323185, LOC103323232, LOC103323543, LOC103323649, LOC103324090, LOC103324300, LOC103324418, LOC103324495, LOC103324572, LOC103324575, LOC103325090, LOC103325124, LOC103325343, LOC103325469,
LOC103325680, LOC103325689, LOC103325847, LOC103325904, LOC103326314, LOC103326426, LOC103326478, LOC103326557, LOC103326600, LOC103326630, LOC103326812, LOC103326833, LOC103326931, LOC103327107, LOC103327114, LOC103327229, LOC103327231, LOC103327251, LOC103327271, LOC103327318, LOC103327365, LOC103327582, LOC103327643, LOC103327743, LOC103327971,
LOC103328138, LOC103328223, LOC103328269, LOC103328351, LOC103328482, LOC103328496, LOC103328547, LOC103328556, LOC103328617, LOC103328657, LOC103328722, LOC103328957, LOC103328990, LOC103328993, LOC103329033, LOC103329156, LOC103329325, LOC103329397, LOC103329438, LOC103329644, LOC103329688, LOC103329799, LOC103329837, LOC103329854, LOC103330137,
LOC103330218, LOC103330407, LOC103330408, LOC103330613, LOC103330657, LOC103330969, LOC103331000, LOC103331037, LOC103331071, LOC103331150, LOC103331501, LOC103331585, LOC103331832, LOC103331853, LOC103331972, LOC103332037, LOC103332208, LOC103332406, LOC103332428, LOC103332475, LOC103332944, LOC103333011, LOC103333030, LOC103333154, LOC103333324,
LOC103333394, LOC103333419, LOC103333461, LOC103333515, LOC103333657, LOC103333719, LOC103333721, LOC103333815, LOC103333932, LOC103334158, LOC103334168, LOC103334187, LOC103334242, LOC103334384, LOC103334387, LOC103334599, LOC103334740, LOC103334912, LOC103335055, LOC103335077, LOC103335208, LOC103335229, LOC103335243, LOC103335337, LOC103335362,
LOC103335381, LOC103335466, LOC103335512, LOC103335628, LOC103335801, LOC103335893, LOC103336117, LOC103336323, LOC103336483, LOC103336508, LOC103336521, LOC103336525, LOC103336532, LOC103336617, LOC103336659, LOC103336850, LOC103336897, LOC103336899, LOC103336908, LOC103336993, LOC103337047, LOC103337147, LOC103337243, LOC103337245, LOC103337272,
LOC103337658, LOC103337754, LOC103338186, LOC103338412, LOC103338420, LOC103338490, LOC103338493, LOC103338676, LOC103338799, LOC103339125, LOC103339254, LOC103339285, LOC103339401, LOC103339411, LOC103339528, LOC103339677, LOC103339693, LOC103339708, LOC103339745, LOC103339952, LOC103339954, LOC103340080, LOC103340398, LOC103340399, LOC103340531,
LOC103340902, LOC103341548, LOC103341789, LOC103341866, LOC103342004, LOC103342064, LOC103342065, LOC103342329, LOC103342372, LOC103342491, LOC103342570, LOC103342644, LOC103342651, LOC103342729, LOC103342730, LOC103342793, LOC103342815, LOC103343054, LOC103343199, LOC103343201, LOC103343266, LOC103343421, LOC103343450, LOC103343555, LOC103343593,
LOC103343600, LOC103343606, LOC103344014, LOC103344140, LOC103344161, LOC103344179, LOC103344216, LOC103344426, LOC103344498, LOC103344590, LOC107880089, LOC107880143, LOC107880546, LOC107880700, LOC107880790, LOC107880886, LOC107880923, LOC107880952, LOC107881084, LOC107881085, LOC107881098, LOC107881377, LOC107881586, LOC107881728, LOC107881816,
LOC107881819, LOC107882003, LOC107882012, LOC107882116, TRNAA-UGC, TRNAM-CAU, TRNAN-GUU, TRNAQ-UUG

Product: transcription factor TGA9
